Glycolysis in Penicillium freii

Class: Carbohydrate degradation. Proteins placed by automatic annotation (unreviewed entries).

Sub-pathway: D-glyceraldehyde 3-phosphate and glycerone phosphate from D-glucose
Step 1 of 4: hexokinase (EC 2.7.1.1). Genes: ACN42_g2285 (A0A101MQC3), ACN42_g7577 (A0A117NMP8)
  a D-hexose + ATP = a D-hexose 6-phosphate + ADP + H(+) [RHEA:22740]
  D-fructose + ATP = D-fructose 6-phosphate + ADP + H(+) [RHEA:16125]
Step 2 of 4: glucose-6-phosphate isomerase (EC 5.3.1.9). Genes: pgi (ACN42_g7635, A0A101MFE4)
  alpha-D-glucose 6-phosphate = beta-D-fructose 6-phosphate [RHEA:11816]
Step 3 of 4: 6-phosphofructokinase (EC 2.7.1.11). Genes: ACN42_g8449 (A0A101ME01)
  beta-D-fructose 6-phosphate + ATP = beta-D-fructose 1,6-bisphosphate + ADP + H(+) [RHEA:16109]
Step 4 of 4: fructose-bisphosphate aldolase (EC 4.1.2.13). Genes: ACN42_g6536 (A0A101MHA4), ACN42_g3832 (A0A117NQ35), ACN42_g248 (A0A117NSX5)
  beta-D-fructose 1,6-bisphosphate = D-glyceraldehyde 3-phosphate + dihydroxyacetone phosphate [RHEA:14729]

Sub-pathway: D-glyceraldehyde 3-phosphate from glycerone phosphate
Step 1 of 1: triose-phosphate isomerase (EC 5.3.1.1). Genes: ACN42_g8463 (A0A101MDQ5), ACN42_g4239 (A0A101MLT8)
  D-glyceraldehyde 3-phosphate = dihydroxyacetone phosphate [RHEA:18585]

Sub-pathway: pyruvate from D-glyceraldehyde 3-phosphate
Step 1 of 5: glyceraldehyde-3-phosphate dehydrogenase (phosphorylating) (EC 1.2.1.12); glyceraldehyde-3-phosphate dehydrogenase (NAD(P)(+)) (phosphorylating) (EC 1.2.1.59). Genes: ACN42_g7342 (A0A101MG55)
  D-glyceraldehyde 3-phosphate + phosphate + NAD(+) = (2R)-3-phospho-glyceroyl phosphate + NADH + H(+) [RHEA:10300]
Step 3 of 5: phosphoglycerate mutase (2,3-diphosphoglycerate-dependent) (EC 5.4.2.11); phosphoglycerate mutase (2,3-diphosphoglycerate-independent) (EC 5.4.2.12). Genes: ACN42_g6109 (A0A101MI33)
  (2R)-2-phosphoglycerate = (2R)-3-phosphoglycerate [RHEA:15901]
Step 4 of 5: phosphopyruvate hydratase (EC 4.2.1.11). Genes: ACN42_g6821 (A0A101MH08)
  (2R)-2-phosphoglycerate = phosphoenolpyruvate + H2O [RHEA:10164]
Step 5 of 5: pyruvate kinase (EC 2.7.1.40). Genes: pkiA (ACN42_g3638, A0A101MMW5)
  pyruvate + ATP = phosphoenolpyruvate + ADP + H(+) [RHEA:18157]

Not placed at a step:
Other members. Genes: ACN42_g8313 (A0A101MDZ6), ACN42_g6062 (A0A101MI73), ACN42_g580 (A0A117NSA1), ACN42_g51 (A0A117NTB0)
